One subsystem of Path2Models BMID000000141781, a genome-scale metabolic model of Burkholderia sp. (strain CCGE1002): 25 reactions and 41 genes.
The model assigns no subsystems; reactions are grouped by the KEGG pathway of their KEGG reaction, so a group may be only a fragment of its pathway. Arrows are two-way because the pipeline did not curate directions.

reaction | equation | compartment | EC | gene rule | PMID
butanoyl-CoA:acetyl-CoA C-butanoyltransferase | CoA + 3-oxohexanoyl-CoA <-> acetyl-CoA(4-) + butanoyl-CoA | intracellular | 2.3.1.155, 2.3.1.16, 2.3.1.9 | BC1002_0196 or BC1002_1214 or BC1002_1413 or BC1002_1419 or BC1002_1474 or BC1002_4068 or BC1002_4078 or BC1002_5652 or BC1002_0382 | -
Hexanoyl-CoA:acetyl-CoA C-acyltransferase | CoA + 3-oxooctanoyl-CoA <-> acetyl-CoA(4-) + hexanoyl-CoA | intracellular | 2.3.1.155, 2.3.1.16, 2.3.1.9 | BC1002_0382 | -
Octanoyl-CoA:acetyl-CoA C-acyltransferase | CoA + 3-oxodecanoyl-CoA <-> acetyl-CoA(4-) + octanoyl-CoA(4-) | intracellular | 2.3.1.155, 2.3.1.16, 2.3.1.9 | BC1002_0382 | -
Decanoyl-CoA:acetyl-CoA C-acyltransferase | CoA + 3-oxolauroyl-CoA <-> acetyl-CoA(4-) + decanoyl-CoA | intracellular | 2.3.1.155, 2.3.1.16, 2.3.1.9 | BC1002_0382 | -
Lauroyl-CoA:acetyl-CoA C-acyltransferase | CoA + 3-oxotetradecanoyl-CoA <-> acetyl-CoA(4-) + lauroyl-CoA(4-) | intracellular | 2.3.1.155, 2.3.1.16, 2.3.1.9 | BC1002_0382 | -
myristoyl-CoA:acetylCoA C-myristoyltransferase | CoA + 3-oxopalmitoyl-CoA(4-) <-> acetyl-CoA(4-) + myristoyl-CoA(4-) | intracellular | 2.3.1.155, 2.3.1.16, 2.3.1.9 | BC1002_0382 | -
trans-Tetradec-2-enoyl-CoA reductase | H(+) + NADPH + trans-tetradec-2-enoyl-CoA <-> myristoyl-CoA(4-) + NADP(+) | intracellular | 1.3.1.38, 1.3.1.8 | BC1002_0980 or BC1002_1217 or BC1002_1296 or BC1002_4975 or BC1002_5322 or BC1002_5364 | -
hexadecanoyl-CoA:NADP+ trans-2-oxidoreductase | H(+) + (E)-hexadec-2-enoyl-CoA + NADPH <-> NADP(+) + palmitoyl-CoA | intracellular | 1.3.1.38, 1.3.1.8 | BC1002_0980 or BC1002_1217 or BC1002_1296 or BC1002_4975 or BC1002_5322 or BC1002_5364 | -
trans-Dodec-2-enoyl-CoA reductase | H(+) + NADPH + trans-dodec-2-enoyl-CoA(4-) <-> lauroyl-CoA(4-) + NADP(+) | intracellular | 1.3.1.38, 1.3.1.8 | BC1002_0980 or BC1002_1217 or BC1002_1296 or BC1002_4975 or BC1002_5322 or BC1002_5364 | -
trans-Dec-2-enoyl-CoA reductase | H(+) + trans-dec-2-enoyl-CoA + NADPH <-> decanoyl-CoA + NADP(+) | intracellular | 1.3.1.38, 1.3.1.8 | BC1002_0980 or BC1002_1217 or BC1002_1296 or BC1002_4975 or BC1002_5322 or BC1002_5364 | -
trans-Oct-2-enoyl-CoA reductase | H(+) + NADPH + trans-oct-2-enoyl-CoA <-> octanoyl-CoA(4-) + NADP(+) | intracellular | 1.3.1.38, 1.3.1.8 | BC1002_0980 or BC1002_1217 or BC1002_1296 or BC1002_4975 or BC1002_5322 or BC1002_5364 | -
trans-Hex-2-enoyl-CoA reductase | H(+) + NADPH + trans-hex-2-enoyl-CoA <-> NADP(+) + hexanoyl-CoA | intracellular | 1.3.1.38, 1.3.1.8 | BC1002_0980 or BC1002_1217 or BC1002_1296 or BC1002_4975 or BC1002_5322 or BC1002_5364 | -
Palmitoyl-CoA hydrolase | H2O + palmitoyl-CoA <-> H(+) + palmitate + CoA | intracellular | 3.1.2.2, 3.1.2.22 | BC1002_0388 or BC1002_1461 or BC1002_1213 or BC1002_2741 | -
(S)-hydroxyhexanoyl-CoA:NAD+ oxidoreductase | H(+) + NADH(2-) + 3-oxohexanoyl-CoA <-> (S)-3-hydroxyhexanoyl-CoA + NAD(+) | intracellular | 1.1.1.211, 1.1.1.35 | BC1002_0381 or BC1002_1473 or BC1002_1988 | -
(S)-Hydroxyhexanoyl-CoA hydro-lyase | H2O + trans-hex-2-enoyl-CoA <-> (S)-3-hydroxyhexanoyl-CoA | intracellular | 4.2.1.-, 4.2.1.17, 4.2.1.74 | BC1002_0220 or BC1002_0553 or BC1002_2744 | -
(S)-hydroxyoctanoyl-CoA:NAD+ oxidoreductase | H(+) + NADH(2-) + 3-oxooctanoyl-CoA <-> (S)-3-hydroxyoctanoyl-CoA + NAD(+) | intracellular | 1.1.1.211, 1.1.1.35 | BC1002_0381 or BC1002_1473 or BC1002_1988 | -
(S)-Hydroxyoctanoyl-CoA hydro-lyase | H2O + trans-oct-2-enoyl-CoA <-> (S)-3-hydroxyoctanoyl-CoA | intracellular | 4.2.1.17, 4.2.1.74 | BC1002_0220 or BC1002_0553 or BC1002_2744 | -
(S)-hydroxydecanoyl-CoA:NAD+ oxidoreductase | H(+) + NADH(2-) + 3-oxodecanoyl-CoA <-> (S)-3-hydroxydecanoyl-CoA + NAD(+) | intracellular | 1.1.1.211, 1.1.1.35 | BC1002_0381 or BC1002_1473 or BC1002_1988 | -
(S)-Hydroxydecanoyl-CoA hydro-lyase | H2O + trans-dec-2-enoyl-CoA <-> (S)-3-hydroxydecanoyl-CoA | intracellular | 4.2.1.17, 4.2.1.74 | BC1002_0220 or BC1002_0553 or BC1002_2744 or MetaCyc_GJ7J_5840_MONOMER or MetaCyc_GJ7J_5863_MONOMER or MetaCyc_GJ7J_4140_MONOMER or MetaCyc_GJ7J_4154_MONOMER or MetaCyc_GJ7J_4285_MONOMER or MetaCyc_GJ7J_4286_MONOMER or MetaCyc_GJ7J_4381_MONOMER or MetaCyc_GJ7J_5055_MONOMER or MetaCyc_GJ7J_5619_MONOMER or MetaCyc_GJ7J_224_MONOMER or MetaCyc_GJ7J_388_MONOMER or MetaCyc_GJ7J_559_MONOMER or MetaCyc_GJ7J_993_MONOMER or MetaCyc_GJ7J_1338_MONOMER or MetaCyc_GJ7J_2263_MONOMER or MetaCyc_GJ7J_2803_MONOMER | -
(S)-3-hydroxydodecanoyl-CoA:NAD+ oxidoreductase | H(+) + NADH(2-) + 3-oxolauroyl-CoA <-> (S)-3-hydroxylauroyl-CoA + NAD(+) | intracellular | 1.1.1.211, 1.1.1.35 | BC1002_0381 or BC1002_1473 or BC1002_1988 | -
(S)-3-Hydroxydodecanoyl-CoA hydro-lyase | H2O + trans-dodec-2-enoyl-CoA(4-) <-> (S)-3-hydroxylauroyl-CoA | intracellular | 4.2.1.17, 4.2.1.74 | BC1002_0220 or BC1002_0553 or BC1002_2744 | -
(S)-3-Hydroxytetradecanoyl-CoA:NAD+ oxidoreductase | H(+) + NADH(2-) + 3-oxotetradecanoyl-CoA <-> (S)-3-hydroxytetradecanoyl-CoA + NAD(+) | intracellular | 1.1.1.211, 1.1.1.35 | BC1002_0381 or BC1002_1473 or BC1002_1988 | -
(S)-3-Hydroxytetradecanoyl-CoA hydro-lyase | H2O + trans-tetradec-2-enoyl-CoA <-> (S)-3-hydroxytetradecanoyl-CoA | intracellular | 4.2.1.17, 4.2.1.74 | BC1002_0220 or BC1002_0553 or BC1002_2744 | -
(S)-3-Hydroxyhexadecanoyl-CoA:NAD+ oxidoreductase | H(+) + NADH(2-) + 3-oxopalmitoyl-CoA(4-) <-> NAD(+) + (S)-3-hydroxypalmitoyl-CoA | intracellular | 1.1.1.211, 1.1.1.35 | BC1002_0381 or BC1002_1473 or BC1002_1988 | -
(S)-3-Hydroxyhexadecanoyl-CoA hydro-lyase | H2O + (E)-hexadec-2-enoyl-CoA <-> (S)-3-hydroxypalmitoyl-CoA | intracellular | 4.2.1.17, 4.2.1.74 | BC1002_0220 or BC1002_0553 or BC1002_2744 | -

Genes: BC1002_0196, BC1002_1214, BC1002_1413, BC1002_1419, BC1002_1474, BC1002_4068, BC1002_4078, BC1002_5652, BC1002_0382, BC1002_0381, BC1002_1473, BC1002_1988, BC1002_0220, BC1002_0553, BC1002_2744, MetaCyc_GJ7J_5840_MONOMER, MetaCyc_GJ7J_5863_MONOMER, MetaCyc_GJ7J_4140_MONOMER, MetaCyc_GJ7J_4154_MONOMER, MetaCyc_GJ7J_4285_MONOMER, MetaCyc_GJ7J_4286_MONOMER, MetaCyc_GJ7J_4381_MONOMER, MetaCyc_GJ7J_5055_MONOMER, MetaCyc_GJ7J_5619_MONOMER, MetaCyc_GJ7J_224_MONOMER, MetaCyc_GJ7J_388_MONOMER, MetaCyc_GJ7J_559_MONOMER, MetaCyc_GJ7J_993_MONOMER, MetaCyc_GJ7J_1338_MONOMER, MetaCyc_GJ7J_2263_MONOMER, MetaCyc_GJ7J_2803_MONOMER, BC1002_0388, BC1002_1461, BC1002_1213, BC1002_2741, BC1002_0980, BC1002_1217, BC1002_1296, BC1002_4975, BC1002_5322, BC1002_5364

Subsystem: Fatty acid elongation